# Lipopolysaccharide biosynthesis - Pseudomonas thivervalensis
KEGG pathway pthv00540
Organism: Pseudomonas thivervalensis (Prokaryotes > Bacteria > other Gammaproteobacteria > Pseudomonas)
Projected from a reference pathway through KEGG orthologs, so not all of it need apply to this organism.
Only part of this genome's gene assignments is listed here.
Class: Metabolism > Glycan biosynthesis and metabolism

Reactions:
- UDP-3-O-(3-hydroxytetradecanoyl)-D-glucosamine => UDP-2,3-bis(3-hydroxytetradecanoyl)glucosamine. UDP-3-O-(3-hydroxytetradecanoyl)-D-glucosamine + (3R)-3-Hydroxytetradecanoyl-[acyl-carrier protein] <=> UDP-2,3-bis(3-hydroxytetradecanoyl)glucosamine + Acyl-carrier protein (R04550, EC 2.3.1.191). Catalysed by UDP-3-O-[3-hydroxymyristoyl] glucosamine N-acyltransferase: lpxD (CE140_14120).
- UDP-2,3-bis(3-hydroxytetradecanoyl)glucosamine => Lipid X. UDP-2,3-bis(3-hydroxytetradecanoyl)glucosamine + H2O <=> UMP + Lipid X (R04549, EC 3.6.1.54). Catalysed by UDP-2,3-diacylglucosamine hydrolase: lpxH (CE140_09270).
- Lipid A disaccharide => 2,3,2'3'-Tetrakis(3-hydroxytetradecanoyl)-D-glucosaminyl-1,6-beta-D-glucosamine 1,4'-bisphosphate. ATP + Lipid A disaccharide <=> ADP + 2,3,2'3'-Tetrakis(3-hydroxytetradecanoyl)-D-glucosaminyl-1,6-beta-D-glucosamine 1,4'-bisphosphate (R04657, EC 2.7.1.130). Catalysed by tetraacyldisaccharide 4'-kinase: CE140_19630.
- 1-Dephospho-KDO2-lipid A => 1-PEtN-KDO2-lipid A. Phosphatidylethanolamine + 1-Dephospho-KDO2-lipid A <=> Diacylglycerol + 1-PEtN-KDO2-lipid A (R12202, EC 2.7.8.43). Catalysed by lipid A ethanolaminephosphotransferase: CE140_12565.
- KDO2-lipid A => KDO2-lipid A 1-(2-aminoethyl diphosphate). Phosphatidylethanolamine + KDO2-lipid A <=> Diacylglycerol + KDO2-lipid A 1-(2-aminoethyl diphosphate) (R11555, EC 2.7.8.43). Catalysed by lipid A ethanolaminephosphotransferase: CE140_12565.
- KDO2-lipid A 1-(2-aminoethyl diphosphate) => KDO2-lipid A 1,4'-bis(2-aminoethyl diphosphate). Phosphatidylethanolamine + KDO2-lipid A 1-(2-aminoethyl diphosphate) <=> Diacylglycerol + KDO2-lipid A 1,4'-bis(2-aminoethyl diphosphate) (R11557, EC 2.7.8.43). Catalysed by lipid A ethanolaminephosphotransferase: CE140_12565.
- KDO2-lipid A => (S)-2-Hydroxymyristate-modified lipid A. KDO2-lipid A + 2-Oxoglutarate + Oxygen <=> (S)-2-Hydroxymyristate-modified lipid A + Succinate + CO2 (R12210, EC 1.14.11.-). Catalysed by beta-hydroxylase: CE140_04090, CE140_12455.

Other genes on the map:
- waaF (CE140_17155): lipopolysaccharide heptosyltransferase II [K02843; EC 2.4.99.24]
